Glycogen biosynthesis in Trabulsiella odontotermitis

Class: Glycan biosynthesis. Proteins placed by automatic annotation (unreviewed entries).

Member: glucose-1-phosphate adenylyltransferase (EC 2.7.7.27). Genes: glgC (GM31_05165, A0A0L0GMR5)
  alpha-D-glucose 1-phosphate + ATP + H(+) = ADP-alpha-D-glucose + diphosphate [RHEA:12120]
Member: starch synthase (EC 2.4.1.21). Genes: glgA (GM31_05170, A0A0L0GX69)
  [(1->4)-alpha-D-glucosyl](n) + ADP-alpha-D-glucose = [(1->4)-alpha-D-glucosyl](n+1) + ADP + H(+) [RHEA:18189]
Other members. Genes: glgB (GM31_05155, A0A0L0GMH1)
